Fatty acid biosynthesis in Dolosicoccus paucivorans

Class: Lipid metabolism. Proteins placed by automatic annotation (unreviewed entries).

Member: 3-oxoacyl-[acyl-carrier-protein] reductase (EC 1.1.1.100). Genes: fabG (CJ205_06330, A0A2N6SLV7)
  a (3R)-hydroxyacyl-[ACP] + NADP(+) = a 3-oxoacyl-[ACP] + NADPH + H(+) [RHEA:17397]
Member: beta-ketoacyl-[acyl-carrier-protein] synthase I (EC 2.3.1.41); beta-ketoacyl-[acyl-carrier-protein] synthase II (EC 2.3.1.179). Genes: fabF (CJ205_06335, A0A1G8JRB2)
  a fatty acyl-[ACP] + malonyl-[ACP] + H(+) = a 3-oxoacyl-[ACP] + holo-[ACP] + CO2 [RHEA:22836]
  (9Z)-hexadecenoyl-[ACP] + malonyl-[ACP] + H(+) = 3-oxo-(11Z)-octadecenoyl-[ACP] + holo-[ACP] + CO2 [RHEA:55040]
Other members. Genes: acpP (CJ205_06315, A0A1G8JR77), accB (CJ205_06340, A0A1G8JTC3), acpP (CJ205_04605, A0A1G8M334)
